Glycolysis in Pseudocercospora fuligena

Class: Carbohydrate degradation. Proteins placed by automatic annotation (unreviewed entries).

Sub-pathway: D-glyceraldehyde 3-phosphate and glycerone phosphate from D-glucose
Step 1 of 4: hexokinase (EC 2.7.1.1); glucokinase (EC 2.7.1.2). Genes: HII31_09311 (A0A8H6RDY9)
  D-glucose + ATP = D-glucose 6-phosphate + ADP + H(+) [RHEA:17825]
  a D-hexose + ATP = a D-hexose 6-phosphate + ADP + H(+) [RHEA:22740]
  D-fructose + ATP = D-fructose 6-phosphate + ADP + H(+) [RHEA:16125]
Step 1 of 4: hexokinase (EC 2.7.1.1). Genes: HII31_13053 (A0A8H6R8Q8)
  a D-hexose + ATP = a D-hexose 6-phosphate + ADP + H(+) [RHEA:22740]
  D-fructose + ATP = D-fructose 6-phosphate + ADP + H(+) [RHEA:16125]
Step 2 of 4: glucose-6-phosphate isomerase (EC 5.3.1.9). Genes: pgi (HII31_00328, A0A8H6RWM8)
  alpha-D-glucose 6-phosphate = beta-D-fructose 6-phosphate [RHEA:11816]
Step 3 of 4: 6-phosphofructokinase (EC 2.7.1.11). Genes: HII31_03856 (A0A8H6RN25)
  beta-D-fructose 6-phosphate + ATP = beta-D-fructose 1,6-bisphosphate + ADP + H(+) [RHEA:16109]
Step 4 of 4: fructose-bisphosphate aldolase (EC 4.1.2.13). Genes: HII31_11336 (A0A8H6RA23), HII31_09573 (A0A8H6RAS4), HII31_02433 (A0A8H6RQ26)
  beta-D-fructose 1,6-bisphosphate = D-glyceraldehyde 3-phosphate + dihydroxyacetone phosphate [RHEA:14729]

Sub-pathway: D-glyceraldehyde 3-phosphate from glycerone phosphate
Step 1 of 1: triose-phosphate isomerase (EC 5.3.1.1). Genes: HII31_00037 (A0A8H6VMZ6), HII31_04270 (A0A8H6VPS2)
  D-glyceraldehyde 3-phosphate = dihydroxyacetone phosphate [RHEA:18585]

Sub-pathway: pyruvate from D-glyceraldehyde 3-phosphate
Step 1 of 5: glyceraldehyde-3-phosphate dehydrogenase (phosphorylating) (EC 1.2.1.12); glyceraldehyde-3-phosphate dehydrogenase (NAD(P)(+)) (phosphorylating) (EC 1.2.1.59). Genes: HII31_03049 (A0A8H6RRC1)
  D-glyceraldehyde 3-phosphate + phosphate + NAD(+) = (2R)-3-phospho-glyceroyl phosphate + NADH + H(+) [RHEA:10300]
Step 3 of 5: phosphoglycerate mutase (2,3-diphosphoglycerate-dependent) (EC 5.4.2.11); phosphoglycerate mutase (2,3-diphosphoglycerate-independent) (EC 5.4.2.12). Genes: HII31_00413 (A0A8H6VPS3)
  (2R)-2-phosphoglycerate = (2R)-3-phosphoglycerate [RHEA:15901]
Step 4 of 5: phosphopyruvate hydratase (EC 4.2.1.11). Genes: HII31_10352 (A0A8H6RC29)
  (2R)-2-phosphoglycerate = phosphoenolpyruvate + H2O [RHEA:10164]
Step 5 of 5: pyruvate kinase (EC 2.7.1.40). Genes: HII31_02209 (A0A8H6RST2)
  pyruvate + ATP = phosphoenolpyruvate + ADP + H(+) [RHEA:18157]

Not placed at a step:
Other members. Genes: HII31_10755 (A0A8H6VE11), HII31_03177 (A0A8H6VKA0)
